Organism: Pisum sativum
Source: MapMan bin assignment (PLAZA 5.0)

MUS81-dependent (2):
Psat5g213680, Psat7g049960

MUS81-independent (3):
Psat0s3496g0160 Psat1g126760 Psat3g188160

Holliday junction resolvase (1):
Psat3g112440

Holliday junction resolvase (1):
Psat0s4093g0040

MapMan bin: Cell cycle organisation > mitosis and meiosis > meiotic recombination > meiotic crossover > class II interference-insensitive crossover pathway
Identifier: 13.3.5.5.2
Parent bin: Cell cycle organisation > mitosis and meiosis > meiotic recombination > meiotic crossover
Child terms with annotated genes: Cell cycle organisation > mitosis and meiosis > meiotic recombination > meiotic crossover > class II interference-insensitive crossover pathway > MUS81-dependent pathway (2); Cell cycle organisation > mitosis and meiosis > meiotic recombination > meiotic crossover > class II interference-insensitive crossover pathway > MUS81-independent pathway (3); Cell cycle organisation > mitosis and meiosis > meiotic recombination > meiotic crossover > class II interference-insensitive crossover pathway > Holliday junction resolvase (GEN1) (1); Cell cycle organisation > mitosis and meiosis > meiotic recombination > meiotic crossover > class II interference-insensitive crossover pathway > Holliday junction resolvase (SEND1) (1)
